One subsystem of Gut microbiome atlas model msp_1460, a genome-scale metabolic model of Clostridia bacterium CIM:MAG 611 (metagenomic species pangenome msp_1460): 3 reactions.
The model file names no subsystems; reactions are grouped by the subsystem or pathway that their identifiers have in BiGG, VMH, KEGG or MetaCyc, so a group may be only a fragment of its pathway.

reaction | equation | compartment | EC | gene rule | PMID
rxn07804 | 2 NADPH + 2 H+ + Trinitrotoluene → H2O + 2 NADP + 4-Hydroxylamino-2,6-dinitrotoluene | cytosol | 1.-.-.- | - | -
rxn07807 | 2 NADH + 2 H+ + Trinitrotoluene → H2O + 2 NAD + 4-Hydroxylamino-2,6-dinitrotoluene | cytosol | 1.-.-.- | - | -
rxn07832 | 2 NADH + 2 H+ + Trinitrotoluene ⇌ H2O + 2 NAD + 2-Hydroxylamino-4,6-dinitrotoluene | cytosol | 1.-.-.- | - | -

Subsystem: Nitrotoluene degradation